Organism: Hordeum vulgare subsp. vulgare
Source: BarleyCyc enzyme list, placed on PMN pathways by enzyme name (computationally predicted pathway/genome database)

Reactions in order:
1. chitin + H2O => 2 chitodextrin (EC 3.2.1.14)
   enzyme: endochitinase, encoded by HORVU.MOREX.r3.3HG0277190, HORVU.MOREX.r3.3HG0281350, HORVU.MOREX.r3.3HG0281620, HORVU.MOREX.r3.3HG0293820, HORVU.MOREX.r3.3HG0293830, HORVU.MOREX.r3.3HG0293930, HORVU.MOREX.r3.3HG0300110, HORVU.MOREX.r3.3HG0300600, HORVU.MOREX.r3.3HG0300610, HORVU.MOREX.r3.3HG0300640, HORVU.MOREX.r3.3HG0300650, HORVU.MOREX.r3.3HG0300680, HORVU.MOREX.r3.3HG0300690, HORVU.MOREX.r3.7HG0742440, HORVU.MOREX.r3.5HG0513420, HORVU.MOREX.r3.3HG0303990, HORVU.MOREX.r3.7HG0653350, HORVU.MOREX.r3.4HG0409590, HORVU.MOREX.r3.1HG0073370, HORVU.MOREX.r3.7HG0751740, HORVU.MOREX.r3.1HG0018250, HORVU.MOREX.r3.7HG0751750, HORVU.MOREX.r3.1HG0038930, HORVU.MOREX.r3.2HG0161040, HORVU.MOREX.r3.7HG0714390, HORVU.MOREX.r3.1HG0054950, HORVU.MOREX.r3.2HG0178010, HORVU.MOREX.r3.2HG0178020, HORVU.MOREX.r3.6HG0592970, HORVU.MOREX.r3.1HG0090110, HORVU.MOREX.r3.1HG0063630, HORVU.MOREX.r3.2HG0196890, HORVU.MOREX.r3.2HG0197720, HORVU.MOREX.r3.2HG0217120, HORVU.MOREX.r3.3HG0244120, HORVU.MOREX.r3.3HG0272470

Genes (36): HORVU.MOREX.r3.3HG0277190, HORVU.MOREX.r3.3HG0281350, HORVU.MOREX.r3.3HG0281620, HORVU.MOREX.r3.3HG0293820, HORVU.MOREX.r3.3HG0293830, HORVU.MOREX.r3.3HG0293930, HORVU.MOREX.r3.3HG0300110, HORVU.MOREX.r3.3HG0300600, HORVU.MOREX.r3.3HG0300610, HORVU.MOREX.r3.3HG0300640, HORVU.MOREX.r3.3HG0300650, HORVU.MOREX.r3.3HG0300680, HORVU.MOREX.r3.3HG0300690, HORVU.MOREX.r3.7HG0742440, HORVU.MOREX.r3.5HG0513420, HORVU.MOREX.r3.3HG0303990, HORVU.MOREX.r3.7HG0653350, HORVU.MOREX.r3.4HG0409590, HORVU.MOREX.r3.1HG0073370, HORVU.MOREX.r3.7HG0751740, HORVU.MOREX.r3.1HG0018250, HORVU.MOREX.r3.7HG0751750, HORVU.MOREX.r3.1HG0038930, HORVU.MOREX.r3.2HG0161040, HORVU.MOREX.r3.7HG0714390, HORVU.MOREX.r3.1HG0054950, HORVU.MOREX.r3.2HG0178010, HORVU.MOREX.r3.2HG0178020, HORVU.MOREX.r3.6HG0592970, HORVU.MOREX.r3.1HG0090110, HORVU.MOREX.r3.1HG0063630, HORVU.MOREX.r3.2HG0196890, HORVU.MOREX.r3.2HG0197720, HORVU.MOREX.r3.2HG0217120, HORVU.MOREX.r3.3HG0244120, HORVU.MOREX.r3.3HG0272470

This is the pathway chitin degradation III (carnivorous plants)

Identifier: PWY-6814
Pathway class: Chitin Degradation
Evidence in the reference record: computational

Summary (from the reference record of this pathway):
A few plants have specialized their physiology to consume and digest insects as a source of nutrients [PMID 20009546]. There are several species of such carnivorous plants, Nepenthes popularly known as the pitcher plant is one such plant. The pitchers are specialized morphological adaptations geared to trap, retain and digest insects [PMID 21135573]. The pitcher contains fluids rich in digestive enzymes and is highly acidic. Studies have shown that, when a prey is trapped, the pH in the picther fluid drops. This is considered a significant step for digestion and absorption of prey-derived nutrients. The lowering of pH or acidification is brought about by proton-pumps. In this study [PMID 11525511], three kinds of pumps were identified which are spatially distributed in the pitchers. Plasma-membrane (PM) H+-ATPase gene, NaPHA3, was considerably higher in the pitchers followed by the putative vacuolar H+-ATPase gene, NaVHA1, or the putative vacuolar H+-pyrophosphatase gene, NaV-HP1. Expression analysis showed that PM H+-ATPase gene, Na-PHA1, was seen in the head cells of digestive glands in the lower part of pitchers, where proton extrusion may occur [PMID 11525511]. Several other enzymes are reported in the pitcher fluids such as beta-D-xylosidase, beta-1,3-glucanase and chitinases. The exact sequence of biochemical digestion of prey is yet to be elucidated, here we have shown a metabolic cluster of reactions that have been characterized so far: a) proton pumps, and b) chitinases from pitchers of Nepenthes [PMID 18183948]. The chitinases are essential for the degradation of the hard chitin exteriors of the insect preys.
